Escherichia coli KLY

Carbohydrate-active enzymes of this genome, by CAZy family (locus or protein name [GenBank protein]).
Taxonomy ID: 1435461
Lineage: cellular organisms; Bacteria; Pseudomonadati; Pseudomonadota; Gammaproteobacteria; Enterobacterales; Enterobacteriaceae; Escherichia; Escherichia coli
Glycoside Hydrolases (GH) in 47 proteins; GlycosylTransferases (GT) in 42 proteins; Carbohydrate Esterases (CE) in 4 proteins; Carbohydrate-Binding Modules (CBM) in 10 proteins

GH1
  HQ24_13520 [AIF37945.1]
  HQ24_15000 [AIF38218.1]
  HQ24_19155 [AIF39006.1]
GH2
  HQ24_07985 [AIF36903.1]
  HQ24_15850 (EbgA) [AIF38381.1]
  HQ24_01715 (LacZ) [AIF35727.1]
GH3
  HQ24_05540 [AIF36447.1]
  HQ24_10575 [AIF37389.1]
GH4
  HQ24_21195 [AIF39371.1]
  HQ24_18960 (fragment) [AIF38967.1]
  HQ24_08585 [AIF37018.1]
GH8
  HQ24_18145 [AIF38813.1]
GH13
  HQ24_18370 (MalS) [AIF38855.1]
  HQ24_09550 [AIF37204.1]
  HQ24_06470 [AIF36622.1]
  HQ24_21800 [AIF39486.1]
GH23
  HQ24_05855 (EmtA) [AIF36510.1]
  HQ24_15295 (MltC) [AIF38276.1]
  HQ24_12765 [AIF37808.1]
  HQ24_22615 [AIF39634.1]
GH23+CBM50+CBM50
  HQ24_01030 (MltD) [AIF35600.1]
GH24
  HQ24_02770 [AIF35925.1]
  HQ24_07675 [AIF36845.1]
GH25
  HQ24_10415 [AIF37360.1]
GH31
  HQ24_18815 [AIF38942.1]
  HQ24_19930 [AIF39140.1]
GH37
  HQ24_18085 (TreF) [AIF38801.1]
  HQ24_05875 (TreA) [AIF36514.1]
GH38
  HQ24_03655 [AIF36088.1]
GH43+CBM91
  HQ24_01345 [AIF35658.1]
GH63
  HQ24_15870 [AIF38385.1]
GH65
  HQ24_06505 [AIF36629.1]
GH73
  HQ24_05415 (FlgJ) [AIF36422.1]
  HQ24_18365 [AIF38854.1]
GH77
  HQ24_17555 (MalQ) [AIF38700.1]
GH102
  HQ24_14030 (MltA) [AIF38044.1]
GH103
  HQ24_13445 [AIF37930.1]
GH186
  HQ24_05250 (MdoG) [AIF36391.1]
  HQ24_07020 (MdoD) [AIF36719.1]
GHnc
  HQ24_14490 [AIF38126.1]
  HQ24_14240 (fragment) [AIF38081.1]
  HQ24_05490 [AIF36437.1]
GT2
  HQ24_11695 [AIF37605.1]
  HQ24_11195 [AIF37509.1]
  HQ24_10210 [AIF37319.1]
  HQ24_10190 [AIF37315.1]
  HQ24_18155 (BcsA) [AIF38815.1]
  HQ24_01805 [AIF35745.1]
  HQ24_18610 [AIF38901.1]
  HQ24_05130 [AIF36368.1]
  HQ24_05255 [AIF36392.1]
GT4
  HQ24_10130 [AIF37304.1]
  HQ24_18690 [AIF38917.1]
  HQ24_18675 [AIF38914.1]
  HQ24_10165 [AIF37310.1]
  HQ24_10070 [AIF37292.1]
GT5
  HQ24_17615 (GlgA) [AIF38712.1]
GT8
  HQ24_18665 [AIF38912.1]
  HQ24_18670 [AIF38913.1]
GT9
  HQ24_18650 [AIF38909.1]
  HQ24_18640 [AIF38907.1]
  HQ24_18695 [AIF38918.1]
  HQ24_18635 [AIF38906.1]
GT19
  HQ24_00880 (LpxB) [AIF35576.1]
GT20
  HQ24_09400 [AIF37178.1]
GT26
  HQ24_19510 [AIF39069.1]
GT28
  HQ24_00430 (MurG) (fragment) [AIF35487.1]
GT30
  HQ24_18700 [AIF38919.1]
GT35
  HQ24_17610 [AIF38711.1]
  HQ24_17560 [AIF38701.1]
GT51
  HQ24_00720 (MrcB) [AIF35544.1]
  HQ24_16505 (MtgA) [AIF38503.1]
  HQ24_17455 (MrcA) [AIF38680.1]
  HQ24_12570 [AIF37769.1]
GT56
  HQ24_19500 [AIF39067.1]
GT73
  HQ24_18655 [AIF38910.1]
GT83
  HQ24_11210 (ArnT) [AIF37512.1]
GT113
  HQ24_10080 [AIF37294.1]
GT119
  HQ24_03180 [AIF36004.1]
  HQ24_00425 [AIF35486.1]
GT120
  HQ24_19505 [AIF39068.1]
GT121
  HQ24_18645 [AIF38908.1]
GT131
  HQ24_10085 [AIF37295.1]
GTnc
  HQ24_10200 [AIF37317.1]
CE4+GH153
  HQ24_05135 (PgaB) [AIF36369.1]
CE8
  HQ24_03875 [AIF36122.1]
CE9
  HQ24_03375 (NagA) [AIF36036.1]
CE11
  HQ24_00460 (LpxC) [AIF35493.1]
CBM5+CBM5+CBM5+CBM5+CBM5+GH18
  HQ24_17165 [AIF38623.1]
CBM34+GH13
  HQ24_02005 [AIF35780.1]
CBM48+GH13
  HQ24_17630 [AIF38715.1]
  HQ24_17625 [AIF38714.1]
CBM50
  HQ24_09205 [AIF37139.1]
  HQ24_14810 [AIF38183.1]
  HQ24_13270 [AIF37902.1]
  HQ24_13655 (NlpD) [AIF37971.1]